One subsystem of AGORA2 Brevundimonas diminuta 470 4, a genome-scale metabolic model of Brevundimonas diminuta 470 4, version 2.01: 10 reactions and 13 genes.

reaction | equation | compartment | EC | gene rule | PMID
L-alanine dehydrogenase | L-alanine + H2O + NAD+ -> H+ + NADH + Ammonium + Pyruvate | cytosol | 1.4.1.1 | 1035191.3.56.peg | -
ala-L[c]:3-oxopropanoate aminotransferase | 2-methyl-3-oxopropanoate + L-alanine <-> (S)-3-aminoisobutyric acid + Pyruvate | cytosol | 2.6.1.18 | g.29103.CDS.2528 | -
Alanine Racemase | L-alanine <-> D-alanine | cytosol | 5.1.1.1 | 1035191.3.1289.peg | -
D-alanine--D-alanine ligase (EC 6.3.2.4) | 2 D-alanine + ATP -> ADP + D-Alanyl-D-alanine + H+ + phosphate | cytosol | 6.3.2.4 | - | -
D-Amino acid dehydrogenase | D-alanine + FAD + H2O -> FADH2 + Ammonium + Pyruvate | cytosol | 1.4.99.1 | g.29103.CDS.2834 | -
N-Acetyl-L-Aspartate Amidohydrolase | N-acetyl-L-aspartate(2-) + H2O -> Acetate + L-aspartate | cytosol | 3.5.1.15 | g.29103.CDS.2537 | -
Argininosuccinate Synthase | L-aspartate + ATP + L-citrulline -> AMP + N(omega)-(L-Arginino)succinate + H+ + Diphosphate | cytosol | 6.3.4.5 | 1035191.3.375_23.peg | -
Argininosuccinate Lyase | N(omega)-(L-Arginino)succinate <-> L-arginine + Fumarate | cytosol | 4.3.2.1 | 1035191.3.2341_26.peg or 1035191.3.2731_25.peg | -
L-aspartase | L-aspartate -> Fumarate + Ammonium | cytosol | 4.3.1.1 | 1035191.3.peg.2715 or 1035191.3.peg.333 | -
Aspartate Transaminase | 2-Oxoglutarate + L-aspartate <-> L-glutamate + Oxaloacetate | cytosol | 2.6.1.1 | 1035191.3.2136.peg or 1035191.3.814.peg or 1035191.3.820.peg | -

Genes: 1035191.3.56.peg, 1035191.3.1289.peg, 1035191.3.2341_26.peg, 1035191.3.2731_25.peg, 1035191.3.375_23.peg, 1035191.3.peg.2715, 1035191.3.peg.333, 1035191.3.2136.peg, 1035191.3.814.peg, 1035191.3.820.peg, g.29103.CDS.2834, g.29103.CDS.2528, g.29103.CDS.2537

Subsystem: Alanine and aspartate metabolism